Organism: Clostridium grantii DSM 8605. Proteins placed by automatic annotation (unreviewed entries).

Sub-pathway: sn-glycerol 3-phosphate from glycerol
Step 1 of 1: glycerol kinase (EC 2.7.1.30). Genes: glpK (SAMN02745207_00213, A0A1M5QNV8)
  glycerol + ATP = sn-glycerol 3-phosphate + ADP + H(+) [RHEA:21644]

Pathway: glycerol degradation via glycerol kinase pathway (polyol metabolism) in Clostridium grantii DSM 8605.
